Organism: Malus domestica
Source: MapMan bin assignment (PLAZA 5.0)

Genes assigned to this bin (2):
- MD11G1229300
- MD03G1214300

MapMan bin: Protein biosynthesis > organelle machinery > plastidial ribosome > large ribosomal subunit proteome > component psRPL24
Identifier: 17.7.2.1.22
Parent bin: Protein biosynthesis > organelle machinery > plastidial ribosome > large ribosomal subunit proteome
